A KEGG organism pathway
Organism: Sphingobium indicum UT26S (Prokaryotes > Bacteria > Alphaproteobacteria > Sphingobium)
Derived from the reference map by orthology, which does not show that the pathway is active here.

## Genes
- mutS (SJA_C1-35010): DNA mismatch repair protein MutS [K03555]
- mutL (SJA_C1-17920): DNA mismatch repair protein MutL [K03572]
- SJA_C1-04060: putative ATP-dependent DNA helicase [K03657; EC 5.6.2.4]
- uvrD (SJA_C1-21470): DNA helicase II [K03657; EC 5.6.2.4]
- xseA (SJA_C1-34460): exodeoxyribonuclease VII large subunit [K03601; EC 3.1.11.6]
- SJA_C1-33440: exonuclease VII small subunit [K03602; EC 3.1.11.6]
- recJ (SJA_C1-32130): single-stranded DNA-specific exonuclease [K07462; EC 3.1.-.-]
- ssb (SJA_C1-02990): single-stranded DNA-binding protein [K03111]
- SJA_C1-04320: single-stranded DNA-binding protein [K03111]
- ssb (SJA_C1-20180): single-stranded DNA-binding protein [K03111]
- SJA_C2-04700: single-stranded DNA-binding protein [K03111]
- SJA_P1-02230: single-stranded DNA-binding protein [K03111]
- dnaE (SJA_C1-17390): DNA polymerase III alpha subunit [K02337; EC 2.7.7.7]
- dnaN (SJA_C1-09100): DNA polymerase III beta subunit [K02338; EC 2.7.7.7]
- dnaX (SJA_C1-21710): DNA polymerase III gamma and tau subunit [K02343; EC 2.7.7.7]
- SJA_C1-00400: DNA polymerase III delta subunit [K02340; EC 2.7.7.7]
- holB (SJA_C1-16610): DNA polymerase III delta' subunit [K02341; EC 2.7.7.7]
- dnaQ (SJA_C1-00050): DNA polymerase III epsilon subunit [K02342; EC 2.7.7.7]
- SJA_C1-25510: DNA polymerase III chi subunit [K02339; EC 2.7.7.7]
- ligA (SJA_C1-16330): NAD-dependent DNA ligase [K01972; EC 6.5.1.2]

Name of this pathway: Mismatch repair - Sphingobium indicum UT26S
KEGG pathway sjp03430
Class: Genetic Information Processing > Replication and repair
